# Cell cycle organisation > cell cycle control > cyclin-dependent regulation > cyclin-dependent protein kinase complex > catalytic component CDKF

Organism: Olea europaea
Source: MapMan bin assignment (PLAZA 5.0)

Genes assigned to this bin (1):
- Oeu002250.1

Identifier: 13.1.1.2.6
Parent bin: Cell cycle organisation > cell cycle control > cyclin-dependent regulation > cyclin-dependent protein kinase complex
